L-valine biosynthesis in Aspergillus candidus

Class: Amino-acid biosynthesis. Proteins placed by automatic annotation (unreviewed entries).

Sub-pathway: L-valine from pyruvate
Step 1 of 4: acetolactate synthase (EC 2.2.1.6). Genes: BDW47DRAFT_113550 (A0A2I2EZ85)
  2 pyruvate + H(+) = (2S)-2-acetolactate + CO2 [RHEA:25249]
Step 2 of 4: ketol-acid reductoisomerase (NADP(+)) (EC 1.1.1.86); ketol-acid reductoisomerase [NAD(P)(+)] (EC 1.1.1.383). Genes: BDW47DRAFT_70979 (A0A2I2F2D0)
  (2R)-2,3-dihydroxy-3-methylbutanoate + NADP(+) = (2S)-2-acetolactate + NADPH + H(+) [RHEA:22068]
  (2R,3R)-2,3-dihydroxy-3-methylpentanoate + NADP(+) = (S)-2-ethyl-2-hydroxy-3-oxobutanoate + NADPH + H(+) [RHEA:13493]
Step 3 of 4: dihydroxy-acid dehydratase (EC 4.2.1.9). Genes: BDW47DRAFT_111398 (A0A2I2F2M5), BDW47DRAFT_109974 (A0A2I2F4X7), BDW47DRAFT_98882 (A0A2I2FMW9)
  (2R,3R)-2,3-dihydroxy-3-methylpentanoate = (S)-3-methyl-2-oxopentanoate + H2O [RHEA:27694]
  (2R)-2,3-dihydroxy-3-methylbutanoate = 3-methyl-2-oxobutanoate + H2O [RHEA:24809]

Not placed at a step:
Other members. Genes: BDW47DRAFT_124855 (A0A2I2FE59)
